Pathway: Chlorocyclohexane and chlorobenzene degradation - Ferribacterium limneticum
KEGG pathway fle00361
Organism: Ferribacterium limneticum (Prokaryotes > Bacteria > Betaproteobacteria > Ferribacterium)
The steps and any description are KEGG's general ones. This genome's genes are matched to them by orthology.
Class: Metabolism > Xenobiotics biodegradation and metabolism

## Benzene degradation, benzene => catechol (module M00548, complete in this genome)
1. Benzene => Phenol. Benzene + Oxygen + NADH + H+ <=> Phenol + NAD+ + H2O (R10042, EC 1.14.13.244). Catalysed by phenol/toluene 2-monooxygenase (NADH) P3/A3: KI610_15395, KI610_15510; phenol/toluene 2-monooxygenase (NADH) P1/A1: KI610_15405, KI610_15520; phenol/toluene 2-monooxygenase (NADH) P2/A2: KI610_15400, KI610_15515; phenol/toluene 2-monooxygenase (NADH) P4/A4: KI610_15390, KI610_15505; phenol/toluene 2-monooxygenase (NADH) P5/A5: KI610_15500; phenol/toluene 2-monooxygenase (NADH) P0/A0: KI610_15525.
2. Phenol => Catechol. Phenol + Oxygen + NADH + H+ <=> Catechol + NAD+ + H2O (R10043, EC 1.14.13.244). Catalysed by phenol/toluene 2-monooxygenase (NADH) P3/A3: KI610_15395, KI610_15510; phenol/toluene 2-monooxygenase (NADH) P1/A1: KI610_15405, KI610_15520; phenol/toluene 2-monooxygenase (NADH) P2/A2: KI610_15400, KI610_15515; phenol/toluene 2-monooxygenase (NADH) P4/A4: KI610_15390, KI610_15505; phenol/toluene 2-monooxygenase (NADH) P5/A5: KI610_15500; phenol/toluene 2-monooxygenase (NADH) P0/A0: KI610_15525.

## Further reactions
2,5-Dichloro-carboxymethylenebut-2-en-4-olide => 2,5-Dichloro-4-oxohex-2-enedioate. 2,5-Dichloro-carboxymethylenebut-2-en-4-olide + H2O <=> 2,5-Dichloro-4-oxohex-2-enedioate (R06835, EC 3.1.1.45). Catalysed by carboxymethylenebutenolidase: KI610_00955, KI610_05880.
cis-2-Chloro-4-carboxymethylenebut-2-en-1,4-olide => 2-Chloromaleylacetate. cis-2-Chloro-4-carboxymethylenebut-2-en-1,4-olide + H2O <=> 2-Chloromaleylacetate (R05511, EC 3.1.1.45). Catalysed by carboxymethylenebutenolidase: KI610_00955, KI610_05880.
trans-4-Carboxymethylenebut-2-en-4-olide => 2-Maleylacetate. trans-4-Carboxymethylenebut-2-en-4-olide + H2O <=> 2-Maleylacetate (R06838, EC 3.1.1.45). Catalysed by carboxymethylenebutenolidase: KI610_00955, KI610_05880.
cis-4-Carboxymethylenebut-2-en-4-olide => 2-Maleylacetate. cis-4-Carboxymethylenebut-2-en-4-olide + H2O <=> 2-Maleylacetate (R03893, EC 3.1.1.45). Catalysed by carboxymethylenebutenolidase: KI610_00955, KI610_05880.
Protoanemonin => cis-Acetylacrylate. Protoanemonin + H2O <=> cis-Acetylacrylate (R05510, EC 3.1.1.45). Catalysed by carboxymethylenebutenolidase: KI610_00955, KI610_05880.
4-Chlorocatechol => 5-Chloro-2-hydroxymuconic semialdehyde. 4-Chlorocatechol + Oxygen <=> 5-Chloro-2-hydroxymuconic semialdehyde (R05406, EC 1.13.11.2). Catalysed by catechol 2,3-dioxygenase: KI610_15410, KI610_15485.
2,3,5-Trichlorodienelactone => 2,3,5-Trichloromaleylacetate. 2,3,5-Trichlorodienelactone + H2O <=> 2,3,5-Trichloromaleylacetate (R09136, EC 3.1.1.45). Catalysed by carboxymethylenebutenolidase: KI610_00955, KI610_05880.

## Modules complete in this genome
Benzene degradation, benzene => catechol (M00548)
